Organism: Agromyces agglutinans. Proteins placed by automatic annotation (unreviewed entries).

Sub-pathway: L-serine from 3-phospho-D-glycerate
Step 1 of 3: phosphoglycerate dehydrogenase (EC 1.1.1.95); 2-oxoglutarate reductase (EC 1.1.1.399). Genes: GE115_02910 (A0A6I2F8Y2)
  (2R)-3-phosphoglycerate + NAD(+) = 3-phosphooxypyruvate + NADH + H(+) [RHEA:12641]
  (R)-2-hydroxyglutarate + NAD(+) = 2-oxoglutarate + NADH + H(+) [RHEA:49612]
Step 2 of 3: phosphoserine transaminase (EC 2.6.1.52). Genes: GE115_14175 (A0A6I2FGF9)
  O-phospho-L-serine + 2-oxoglutarate = 3-phosphooxypyruvate + L-glutamate [RHEA:14329]
  4-(phosphooxy)-L-threonine + 2-oxoglutarate = (R)-3-hydroxy-2-oxo-4-phosphooxybutanoate + L-glutamate [RHEA:16573]
Step 3 of 3: phosphoserine phosphatase (EC 3.1.3.3). Genes: serB (GE115_00960, A0A6I2F6F9)
  O-phospho-L-serine + H2O = L-serine + phosphate [RHEA:21208]
  O-phospho-D-serine + H2O = D-serine + phosphate [RHEA:24873]

Pathway: L-serine biosynthesis (amino-acid biosynthesis) in Agromyces agglutinans.
